Organism: Methanoculleus thermophilus. Proteins placed by automatic annotation (unreviewed entries).

Sub-pathway: GMP from XMP (L-Gln route)
Step 1 of 1: GMP synthase (glutamine-hydrolyzing) (EC 6.3.5.2). Genes: guaAB (SAMN04488571_101402, A0A1G8XFJ0), guaAA (SAMN04488571_102236, A0A1G8Y5G0)
  XMP + L-glutamine + ATP + H2O = GMP + L-glutamate + AMP + diphosphate + 2 H(+) [RHEA:11680]

Pathway: GMP biosynthesis (purine metabolism) in Methanoculleus thermophilus.
